L-isoleucine biosynthesis in Novosphingobium flavum

Class: Amino-acid biosynthesis. Proteins placed by automatic annotation (unreviewed entries).

Sub-pathway: L-isoleucine from 2-oxobutanoate
Step 1 of 4: acetolactate synthase (EC 2.2.1.6). Genes: ilvB (H7F51_04570, A0A7X1FPU3), ilvN (H7F51_04575, A0A7X1FPX4)
  2 pyruvate + H(+) = (2S)-2-acetolactate + CO2 [RHEA:25249]
Step 2 of 4: ketol-acid reductoisomerase (NADP(+)) (EC 1.1.1.86); ketol-acid reductoisomerase [NAD(P)(+)] (EC 1.1.1.383). Genes: ilvC (H7F51_04580, A0A7X1FPX5)
  (2R)-2,3-dihydroxy-3-methylbutanoate + NADP(+) = (2S)-2-acetolactate + NADPH + H(+) [RHEA:22068]
  (2R,3R)-2,3-dihydroxy-3-methylpentanoate + NADP(+) = (S)-2-ethyl-2-hydroxy-3-oxobutanoate + NADPH + H(+) [RHEA:13493]
Step 3 of 4: dihydroxy-acid dehydratase (EC 4.2.1.9). Genes: ilvD (H7F51_12140, A0A7X1KM55)
  (2R,3R)-2,3-dihydroxy-3-methylpentanoate = (S)-3-methyl-2-oxopentanoate + H2O [RHEA:27694]
  (2R)-2,3-dihydroxy-3-methylbutanoate = 3-methyl-2-oxobutanoate + H2O [RHEA:24809]
Step 4 of 4: branched-chain-amino-acid transaminase (EC 2.6.1.42). Genes: H7F51_17920 (A0A7X1FUV4)
  L-isoleucine + 2-oxoglutarate = (S)-3-methyl-2-oxopentanoate + L-glutamate [RHEA:24801]
  L-valine + 2-oxoglutarate = 3-methyl-2-oxobutanoate + L-glutamate [RHEA:24813]
  L-leucine + 2-oxoglutarate = 4-methyl-2-oxopentanoate + L-glutamate [RHEA:18321]
